Organism: Tissierella pigra. Proteins placed by automatic annotation (unreviewed entries).

Sub-pathway: XMP from IMP
Step 1 of 1: IMP dehydrogenase (EC 1.1.1.205). Genes: guaB (FYJ83_16410, A0A6N7XYZ0)
  IMP + NAD(+) + H2O = XMP + NADH + H(+) [RHEA:11708]

Pathway: XMP biosynthesis via de novo pathway (purine metabolism) in Tissierella pigra.
